EMBL GEMs Pediococcus inopinatus DSM 20285: Citric Acid Cycle
Organism: Pediococcus inopinatus DSM 20285
3 reactions and 1 gene.
The model file names no subsystems; reactions are grouped by the subsystem or pathway that their identifiers have in BiGG, VMH, KEGG or MetaCyc, so a group may be only a fragment of its pathway.

- Fumarate + H2O <-> L-Malate in the cytosol. Fumarase (EC 4.2.1.2), no gene assigned.
- L-Malate + NAD+ <-> H+ + NADH + Oxaloacetate in the cytosol. Malate dehydrogenase (EC 1.1.1.37), encoded by WP_057772359.1.
- 2-Oxoglutarate + H+ -> CO2 + Succinic semialdehyde in the cytosol. 2 oxoglutarate decarboxylase (EC 4.1.1.71), no gene assigned.